# Protein modification > phosphorylation > TKL protein kinase superfamily > MLK protein kinase families > protein kinase (MLK-I)

Organism: Oryza alta
Source: MapMan bin assignment (PLAZA 5.0)

Genes assigned to this bin (3):
- GWHGAZTO003903
- GWHGAZTO056251
- GWHGAZTO085319

Identifier: 18.4.1.31.1
Parent bin: Protein modification > phosphorylation > TKL protein kinase superfamily > MLK protein kinase families
